Cofactor and Prosthetic Group Biosynthesis in Dethiosulfatarculus sandiegensis SPR
Subsystem of EMBL GEMs Dethiosulfatarculus sandiegensis SPR, a genome-scale metabolic model of Dethiosulfatarculus sandiegensis SPR. It holds 111 reactions and 97 genes.
The model file names no subsystems; reactions are grouped by the subsystem or pathway that their identifiers have in BiGG, VMH, KEGG or MetaCyc, so a group may be only a fragment of its pathway.

reaction | equation | compartment | EC | gene rule | PMID
4-aminobenzoate synthase | 4-amino-4-deoxychorismate -> 4-Aminobenzoate + H+ + Pyruvate | cytosol | 4.1.3.38 | WP_044346488.1 | -
Dihydropteroate synthase | 4-Aminobenzoate + 6-hydroxymethyl-dihydropterin pyrophosphate -> Dihydropteroate + Diphosphate | cytosol | 2.5.1.15 | WP_082464502.1 | -
Dihydrofolate synthase | ATP + Dihydropteroate + L-Glutamate -> ADP + 7,8-Dihydrofolate + H+ + Phosphate | cytosol | 6.3.2.17 | WP_082464502.1 or WP_082464564.1 | -
Dihydrofolate reductase | 7,8-Dihydrofolate + H+ + NADPH <-> NADP+ + 5,6,7,8-Tetrahydrofolate | cytosol | 1.5.1.3 | - | -
1-deoxy-D-xylulose 5-phosphate synthase | Glyceraldehyde 3-phosphate + H+ + Pyruvate -> CO2 + 1-deoxy-D-xylulose 5-phosphate | cytosol | 2.2.1.7 | WP_044349444.1 | -
1-deoxy-D-xylulose reductoisomerase | 1-deoxy-D-xylulose 5-phosphate + H+ + NADPH -> 2-C-methyl-D-erythritol 4-phosphate + NADP+ | cytosol | 1.1.1.267 | WP_044351224.1 | -
2-C-methyl-D-erythritol 4-phosphate cytidylyltransferase | 2-C-methyl-D-erythritol 4-phosphate + CTP + H+ -> 4-(cytidine 5'-diphospho)-2-C-methyl-D-erythritol + Diphosphate | cytosol | 2.7.7.60 | WP_044350185.1 | -
4-(cytidine 5'-diphospho)-2-C-methyl-D-erythritol kinase | 4-(cytidine 5'-diphospho)-2-C-methyl-D-erythritol + ATP -> 2-phospho-4-(cytidine 5'-diphospho)-2-C-methyl-D-erythritol + ADP + H+ | cytosol | 2.7.1.148 | WP_044346162.1 | -
2-C-methyl-D-erythritol 2,4-cyclodiphosphate synthase | 2-phospho-4-(cytidine 5'-diphospho)-2-C-methyl-D-erythritol -> 2-C-methyl-D-erythritol 2,4-cyclodiphosphate + CMP | cytosol | 4.6.1.12 | WP_044350185.1 | -
2C-methyl-D-erythritol 2,4 cyclodiphosphate dehydratase | 2-C-methyl-D-erythritol 2,4-cyclodiphosphate + NADH -> 1-hydroxy-2-methyl-2-(E)-butenyl 4-diphosphate + H2O + NAD+ | cytosol | - | WP_044349042.1 | -
1-hydroxy-2-methyl-2-(E)-butenyl 4-diphosphate reductase (dmpp) | H+ + 1-hydroxy-2-methyl-2-(E)-butenyl 4-diphosphate + NADH -> Dimethylallyl diphosphate + H2O + NAD+ | cytosol | 1.17.1.2 | WP_044347072.1 or WP_044349632.1 | -
Dimethylallyltranstransferase | Dimethylallyl diphosphate + Isopentenyl diphosphate -> Geranyl diphosphate + Diphosphate | cytosol | 2.5.1.1 | WP_052514980.1 or WP_082464347.1 | -
Geranyltranstransferase | Geranyl diphosphate + Isopentenyl diphosphate -> Farnesyl diphosphate + Diphosphate | cytosol | 2.5.1.10 | WP_052514980.1 or WP_082464347.1 | -
Octaprenyl pyrophosphate synthase | Farnesyl diphosphate + 5 Isopentenyl diphosphate -> All-trans-Octaprenyl diphosphate + 5 Diphosphate | cytosol | 2.5.1.90 | WP_052514980.1 | -
1,4-dihydroxy-2-naphthoate octaprenyltransferase | 1,4-Dihydroxy-2-naphthoate + H+ + All-trans-Octaprenyl diphosphate -> 2-Demethylmenaquinol 8 + CO2 + Diphosphate | cytosol | 2.5.1.74 | - | -
S-adenosylmethione:2-demthylmenaquinole methyltransferase (menaquinone 8) | 2-Demethylmenaquinol 8 + S-Adenosyl-L-methionine -> S-Adenosyl-L-homocysteine + H+ + Menaquinol 8 | cytosol | 2.1.1.163 | WP_044349643.1 or WP_044349876.1 or WP_052514659.1 or WP_052514946.1 | -
Hydroxybenzoate octaprenyltransferase | 4-Hydroxybenzoate + All-trans-Octaprenyl diphosphate -> 3-Octaprenyl-4-hydroxybenzoate + Diphosphate | cytosol | 2.5.1.39 | - | -
Octaprenyl-hydroxybenzoate decarboxylase | 3-Octaprenyl-4-hydroxybenzoate + H+ -> 2-Octaprenylphenol + CO2 | cytosol | 4.1.1.98 | WP_044346279.1 or WP_044350416.1 or (WP_044346279.1 and WP_044350416.1) | -
2-Octaprenylphenol hydroxylase | 2-Octaprenylphenol + 0.5 O2 -> 2-Octaprenyl-6-hydroxyphenol | cytosol | - | WP_044347642.1 | -
Undecaprenyl diphosphate synthase | Farnesyl diphosphate + 8 Isopentenyl diphosphate -> 8 Diphosphate + Undecaprenyl diphosphate | cytosol | 2.5.1, 2.5.1.31, 2.5.1. | WP_044351205.1 | -
Isopentenyl-diphosphate D-isomerase | Isopentenyl diphosphate <-> Dimethylallyl diphosphate | cytosol | 5.3.3.2 | WP_052515649.1 | -
1-hydroxy-2-methyl-2-(E)-butenyl 4-diphosphate reductase (ipdp) | H+ + 1-hydroxy-2-methyl-2-(E)-butenyl 4-diphosphate + NADH -> H2O + Isopentenyl diphosphate + NAD+ | cytosol | 1.17.1.2 | WP_044347072.1 or WP_044349632.1 | -
Pyridoxine 5'-phosphate synthase | 1-deoxy-D-xylulose 5-phosphate + NAD+ + O-Phospho-4-hydroxy-L-threonine -> CO2 + H+ + 2 H2O + NADH + Pyridoxine 5'-phosphate + Phosphate | cytosol | - | WP_044346665.1 or (WP_044352291.1 and WP_082464059.1) | -
Pyridoxine 5'-phosphate oxidase (anaerboic | NAD+ + Pyridoxine 5'-phosphate -> H+ + NADH + Pyridoxal 5'-phosphate | cytosol | - | - | -
D-alanine transaminase | D-Alanine + Pyridoxal 5'-phosphate -> Pyridoxamine 5'-phosphate + Pyruvate | cytosol | - | WP_044350195.1 | -
Pyridoxamine 5'-phosphate oxidase | H2O + O2 + Pyridoxamine 5'-phosphate -> Hydrogen peroxide + Ammonium + Pyridoxal 5'-phosphate | cytosol | 1.4.3.5 | - | -
Alanine transaminase | L-Alanine + Pyridoxal 5'-phosphate -> Pyridoxamine 5'-phosphate + Pyruvate | cytosol | - | WP_044350195.1 | -
Thiazole phosphate synthesis | ATP + L-Cysteine + 1-deoxy-D-xylulose 5-phosphate + L-Tyrosine -> 4-Methyl-5-(2-phosphoethyl)-thiazole + L-Alanine + AMP + CO2 + H+ + H2O + Diphosphate + 4-Hydroxy-benzyl alcohol | cytosol | - | - | -
Thiamine-phosphate diphosphorylase | 2-Methyl-4-amino-5-hydroxymethylpyrimidine diphosphate + 4-Methyl-5-(2-phosphoethyl)-thiazole + H+ -> Diphosphate + Thiamin monophosphate | cytosol | 2.5.1.3 | WP_044352742.1 | -
Thiamine-phosphate kinase | ATP + Thiamin monophosphate -> ADP + Thiamine diphosphate | cytosol | 2.7.4.16 | WP_052514690.1 | -
Acidphosphatase | 2 H2O + Thiamine diphosphate -> H+ + 2 Phosphate + Thiamin | cytosol | 3.1.3.2 | - | -
4-amino-2-methyl-5-phosphomethylpyrimidine synthetase | 5-amino-1-(5-phospho-D-ribosyl)imidazole + H2O + NAD+ -> 4-Amino-2-methyl-5-phosphomethylpyrimidine + 2 Formate + 3 H+ + NADH | cytosol | - | WP_044352741.1 | -
Phosphomethylpyrimidine kinase | 4-Amino-2-methyl-5-phosphomethylpyrimidine + ATP -> 2-Methyl-4-amino-5-hydroxymethylpyrimidine diphosphate + ADP | cytosol | 2.7.4.7 | WP_044352742.1 | -
Aspartate 1-decarboxylase | L-Aspartate + H+ -> Beta-Alanine + CO2 | cytosol | 4.1.1.15 | WP_044352303.1 | -
Pantothenate synthase | Beta-Alanine + ATP + (R)-Pantoate -> AMP + H+ + (R)-Pantothenate + Diphosphate | cytosol | 6.3.2.1 | WP_044352489.1 | -
Pantothenate kinase | ATP + (R)-Pantothenate -> D-4'-Phosphopantothenate + ADP + H+ | cytosol | 2.7.1.33 | WP_044351187.1 | -
Phosphopantothenate-cysteine ligase | D-4'-Phosphopantothenate + CTP + L-Cysteine -> N-((R)-4-Phosphopantothenoyl)-L-cysteine + CMP + H+ + Diphosphate | cytosol | 6.3.2.5 | WP_044350976.1 | -
Phosphopantothenoylcysteine decarboxylase | N-((R)-4-Phosphopantothenoyl)-L-cysteine + H+ -> CO2 + Pantetheine 4'-phosphate | cytosol | 4.1.1.36 | WP_044350976.1 | -
Pantetheine-phosphate adenylyltransferase | ATP + H+ + Pantetheine 4'-phosphate -> Dephospho-CoA + Diphosphate | cytosol | 2.7.7.3 | WP_044351195.1 | -
Dephospho-CoA kinase | ATP + Dephospho-CoA -> ADP + CoA + H+ | cytosol | 2.7.1.24 | WP_044346169.1 | -
Biotin synthase | Dethiobiotin + 2 Sulfur <-> Biotin + Hydrogen sulfide | cytosol | 2.8.1.6 | - | -
Cyclic pyranopterin monophosphate synthase | GTP + H2O -> Cyclic pyranopterin monophosphate + Diphosphate | cytosol | 4.1.99.18 | (WP_044348702.1 and WP_044351833.1) or (WP_044348702.1 and WP_044351880.1) | -
Molybdopterin synthase | Cyclic pyranopterin monophosphate + Cu2+ + 2 MoaD Protein with thiocarboxylate -> 5 H+ + 2 MoaD Protein with carboxylate + Molybdopterin | cytosol | - | - | -
Molybdopterin synthase sulfurylase | ATP + H+ + MoaD Protein with carboxylate -> MoaD Protein with bound AMP + Diphosphate | cytosol | - | WP_052514837.1 | -
MoaD sulfuration (nadh, assumed) | IscS with bound sulfur + MoaD Protein with bound AMP + NADH -> AMP + IscS sulfur acceptor protein + MoaD Protein with thiocarboxylate + NAD+ | cytosol | - | - | -
ISC Cysteine desulfuration | L-Cysteine + IscS sulfur acceptor protein -> L-Alanine + IscS with bound sulfur | cytosol | - | WP_044347818.1 | -
ISC [2Fe-2S] regeneration | [2Fe-1S] desulfurated iron-sulfur cluster + IscS with bound sulfur + IscU scaffold protein -> 4 H+ + IscS sulfur acceptor protein + IscU with bound [2Fe-2S] cluster | cytosol | - | WP_044347818.1 and WP_044347922.1 | -
ISC [2Fe-2S] Synthesis II | FADH2 + 2 Fe2+ + 2 IscS with bound sulfur + IscU with bound [2Fe-2S] cluster -> FAD + 6 H+ + 2 IscS sulfur acceptor protein + IscU with two bound [2Fe-2S] clusters | cytosol | - | WP_044347818.1 and WP_044347922.1 | -
ISC [4Fe-4S] Reduction | FADH2 + 2 H+ + IscU with two bound [2Fe-2S] clusters -> FAD + IscU with bound [4Fe-4S] cluster | cytosol | - | WP_044347818.1 and WP_044347922.1 | -
ISC [4Fe-4S] Transfer | 4 H+ + IscU with bound [4Fe-4S] cluster -> [4Fe-4S] iron-sulfur cluster + IscU scaffold protein | cytosol | - | WP_044347818.1 and WP_044347922.1 | -
Lipoate synthase | [4Fe-4S] iron-sulfur cluster + 2 S-Adenosyl-L-methionine + H+ + NAD+ + Octanoate (protein bound) -> [2Fe-2S] iron-sulfur cluster + 2 5'-Deoxyadenosine + 2 Fe2+ + Lipoate (protein bound) + 2 L-Methionine + NADH | cytosol | - | WP_044352926.1 | -
Biotin synthase | [2Fe-2S] iron-sulfur cluster + S-Adenosyl-L-methionine + Dethiobiotin -> [2Fe-1S] desulfurated iron-sulfur cluster + Biotin + 5'-Deoxyadenosine + H+ + L-Methionine | cytosol | - | WP_052514878.1 | -
5'-deoxyadenosine nuclosidase | 5'-Deoxyadenosine + H2O -> 5'-deoxyribose + Adenine | cytosol | - | - | -
Ferrochelatase | Fe2+ + Protoporphyrin -> 2 H+ + Protoheme | cytosol | 4.99.1.1 | - | -
Sirohydrochlorin ferrochelatase | Fe2+ + Sirohydrochlorin -> 3 H+ + Siroheme | cytosol | 4.99.1.4 | WP_044346122.1 | -
ISC [2Fe-2S] Transfer | 4 H+ + IscU with bound [2Fe-2S] cluster -> [2Fe-2S] iron-sulfur cluster + IscU scaffold protein | cytosol | - | WP_044347818.1 and WP_044347922.1 | -
Molybdopterin adenylyltransferase | ATP + H+ + Molybdopterin -> Adenylated molybdopterin + Diphosphate | cytosol | 2.7.7.75 | WP_044351571.1 | -
Bis-molybdenum cofactor synthase | Molybdenum cofactor + Adenylated molybdopterin -> AMP + Bis-molybdenum cofactor + Cu2+ | cytosol | - | WP_044352106.1 | -
Bis-molybdopterin guanine dinucleotide synthase (single GDP) | Bis-molybdenum cofactor + GTP + H+ -> Bis-molybdopterin mono-guanine dinucleotide + Diphosphate | cytosol | - | WP_044347791.1 or WP_052515034.1 | -
Bis-molybdopterin guanine dinucleotide synthase | Bis-molybdopterin mono-guanine dinucleotide + GTP + H+ -> Bis-molybdopterin guanine dinucleotide + Diphosphate | cytosol | - | WP_044347791.1 or WP_052515034.1 | -
Molybdenum cofactor synthase | 2 H+ + Molybdate + Adenylated molybdopterin -> AMP + Cu2+ + H2O + Molybdenum cofactor | cytosol | - | WP_044352106.1 | -
3,4-Dihydroxy-2-butanone-4-phosphate synthase | D-Ribulose 5-phosphate -> 3,4-dihydroxy-2-butanone 4-phosphate + Formate + H+ | cytosol | 4.1.99.12 | WP_044349461.1 or WP_044351962.1 | -
Riboflavin synthase | 4-(1-D-Ribitylamino)-5-aminouracil + 3,4-dihydroxy-2-butanone 4-phosphate -> 6,7-Dimethyl-8-(1-D-ribityl)lumazine + 2 H2O + Phosphate | cytosol | 2.5.1.78 | WP_044351963.1 or (WP_044351961.1 and WP_044351963.1) | -
Riboflavin synthase | 2 6,7-Dimethyl-8-(1-D-ribityl)lumazine -> 4-(1-D-Ribitylamino)-5-aminouracil + Riboflavin | cytosol | 2.5.1.9 | WP_044351963.1 or (WP_044351961.1 and WP_044351963.1) | -
Riboflavin kinase | ATP + Riboflavin -> ADP + FMN + H+ | cytosol | 2.7.1.26 | WP_044347342.1 | -
FMN adenylyltransferase | ATP + FMN + H+ -> FAD + Diphosphate | cytosol | 2.7.7.2 | WP_044347342.1 | -
FMN reductase | FMN + H+ + NADH -> Reduced FMN + NAD+ | cytosol | 1.5.1.42 | WP_044348795.1 | -
Erythrose 4-phosphate dehydrogenase | D-Erythrose 4-phosphate + H2O + NAD+ <-> 4-Phospho-D-erythronate + 2 H+ + NADH | cytosol | 1.2.1.72 | WP_044350283.1 | -
Erythronate 4-phosphate (4per) dehydrogenase | 4-Phospho-D-erythronate + NAD+ <-> H+ + NADH + 2-Oxo-3-hydroxy-4-phosphobutanoate | cytosol | 1.1.1.290 | - | -
O-Phospho-4-hydroxy-L-threonine:2-oxoglutarate aminotransferase | L-Glutamate + 2-Oxo-3-hydroxy-4-phosphobutanoate <-> 2-Oxoglutarate + O-Phospho-4-hydroxy-L-threonine | cytosol | 2.6.1.52 | WP_044346630.1 | -
GDP diphosphokinase | ATP + GDP -> AMP + H+ + Guanosine 3',5'-bis(diphosphate) | cytosol | 2.7.6.5 | WP_044346837.1 or WP_044348640.1 | -
Guanosine-3',5'-bis(diphosphate) 3'-diphosphatase | H2O + Guanosine 3',5'-bis(diphosphate) -> GDP + Diphosphate | cytosol | 3.1.7.2 | WP_044346837.1 or WP_052515535.1 | -
Gamma-glutamylcysteine synthetase | ATP + L-Cysteine + L-Glutamate -> ADP + Gamma-L-Glutamyl-L-cysteine + H+ + Phosphate | cytosol | 6.3.2.2 | - | -
Glutathione synthetase | ATP + Gamma-L-Glutamyl-L-cysteine + Glycine -> ADP + Reduced glutathione + H+ + Phosphate | cytosol | 6.3.2.3 | WP_044348879.1 | -
Glutathione oxidoreductase | Oxidized glutathione + H+ + NADPH <-> 2 Reduced glutathione + NADP+ | cytosol | 1.8.1.7 | - | -
Glutathione hydralase (periplasmic) | Reduced glutathione + H2O -> Cys-Gly + L-Glutamate | periplasm | 3.4.19, 3.4.19.13 | WP_052515636.1 | -
GTP cyclohydrolase I | GTP + H2O -> 2-Amino-4-hydroxy-6-(erythro-1,2,3-trihydroxypropyl)dihydropteridine triphosphate + Formate + H+ | cytosol | 3.5.4.16 | WP_044350907.1 or WP_044351349.1 | -
Dihydroneopterin triphosphate pyrophosphatase | 2-Amino-4-hydroxy-6-(erythro-1,2,3-trihydroxypropyl)dihydropteridine triphosphate + H2O -> Dihydroneopterin monophosphate + H+ + Diphosphate | cytosol | 3.6.1.67 | WP_044346513.1 or WP_044352368.1 | -
Dihydroneopterin monophosphate dephosphorylase | Dihydroneopterin monophosphate + H2O -> Dihydroneopterin + Phosphate | cytosol | 3.6.1.- | WP_044347481.1 or WP_044350440.1 or WP_044352368.1 | -
Dihydroneopterin aldolase reversible | Dihydroneopterin <-> 6-hydroxymethyl dihydropterin + Glycolaldehyde | cytosol | 4.1.2.25 | WP_044351592.1 | -
6-hydroxymethyl-dihydropterin pyrophosphokinase | 6-hydroxymethyl dihydropterin + ATP -> 6-hydroxymethyl-dihydropterin pyrophosphate + AMP + H+ | cytosol | 2.7.6.3 | WP_052515464.1 | -
GTP cyclohydrolase II (25drapp) | GTP + 3 H2O -> 2,5-Diamino-6-(ribosylamino)-4-(3H)-pyrimidinone 5'-phosphate + Formate + 2 H+ + Diphosphate | cytosol | 3.5.4.25 | WP_044351962.1 | -
Diaminohydroxyphosphoribosylaminopryrimidine deaminase (25drapp) | 2,5-Diamino-6-(ribosylamino)-4-(3H)-pyrimidinone 5'-phosphate + H+ + H2O -> 5-Amino-6-(5'-phosphoribosylamino)uracil + Ammonium | cytosol | 3.5.4.26 | WP_044352175.1 | -
5-amino-6-(5-phosphoribosylamino)uracil reductase | 5-Amino-6-(5'-phosphoribosylamino)uracil + H+ + NADPH -> 5-Amino-6-(5'-phosphoribitylamino)uracil + NADP+ | cytosol | 1.1.1.193 | WP_044352175.1 | -
Pyrimidine phosphatase | 5-Amino-6-(5'-phosphoribitylamino)uracil + H2O -> 4-(1-D-Ribitylamino)-5-aminouracil + Phosphate | cytosol | 3.1.3.- | - | -
GTP diphosphokinase | ATP + GTP -> AMP + Guanosine 3'-diphosphate 5'-triphosphate + H+ | cytosol | 2.7.6.5 | WP_044346837.1 or WP_044348640.1 | -
Guanosine 3'-diphosphate 5'-triphosphate 3'-diphosphatase | Guanosine 3'-diphosphate 5'-triphosphate + H2O -> GTP + Diphosphate | cytosol | 3.1.7.2 | WP_044346837.1 or WP_052515535.1 | -
Hydroxyethylthiazole kinase | 4-Methyl-5-(2-hydroxyethyl)-thiazole + ATP -> 4-Methyl-5-(2-phosphoethyl)-thiazole + ADP + H+ | cytosol | 2.7.1.50 | - | -
Hydroxymethylpyrimidine kinase (ATP) | 4-Amino-5-hydroxymethyl-2-methylpyrimidine + ATP -> 4-Amino-2-methyl-5-phosphomethylpyrimidine + ADP + H+ | cytosol | 2.7.1.49 | WP_044352742.1 | -
Lipoyl(octanoyl) transferase | H+ + Octanoyl-ACP (n-C8:0ACP) -> Acyl carrier protein + Octanoate (protein bound) | cytosol | - | WP_052514936.1 | -
3-methyl-2-oxobutanoate hydroxymethyltransferase | 3-Methyl-2-oxobutanoate + H2O + 5,10-Methylenetetrahydrofolate -> 2-Dehydropantoate + 5,6,7,8-Tetrahydrofolate | cytosol | 2.1.2.11 | WP_044346500.1 or WP_044346570.1 or WP_044346597.1 or WP_044348069.1 | -
2-dehydropantoate 2-reductase | 2-Dehydropantoate + H+ + NADPH -> NADP+ + (R)-Pantoate | cytosol | 1.1.1.169 | WP_044346499.1 or WP_044350621.1 or WP_044350741.1 | -
NAD diphosphatase | H2O + NAD+ -> AMP + 2 H+ + NMN | cytosol | 3.6.1.9 | WP_044352755.1 or WP_052515455.1 | -
Nicotinamide-nucleotide adenylyltransferase | ATP + H+ + NMN -> NAD+ + Diphosphate | cytosol | 2.7.7.18 | WP_044351941.1 or WP_082464219.1 | -
NAD kinase | ATP + NAD+ -> ADP + H+ + NADP+ | cytosol | 2.7.1.23 | WP_044349661.1 | -
NAD synthase (nh3) | ATP + Deamino-NAD+ + Ammonium -> AMP + H+ + NAD+ + Diphosphate | cytosol | 6.3.1.5 | WP_044349184.1 or WP_052514945.1 | -
Nicotinamidase | H2O + Nicotinamide -> Nicotinate + Ammonium | cytosol | 3.5.1.19 | WP_044350599.1 or WP_082464215.1 or WP_082464482.1 | -
Nicotinic acid mononucleotide pyrophosphorylase | ATP + H2O + Nicotinate + 5-Phospho-alpha-D-ribose 1-diphosphate -> ADP + Nicotinate D-ribonucleotide + Phosphate + Diphosphate | cytosol | 6.3.4.21 | WP_044352056.1 | -
Ribosylnicotinamide kinase | ATP + N Ribosylnicotinamide C11H15N2O5 -> ADP + H+ + NMN | cytosol | 2.7.1.22 | WP_052515606.1 | -
Coproporphyrinogen oxidase (O2 required) | Coproporphyrinogen III + 2 H+ + O2 -> 2 CO2 + 2 H2O + Protoporphyrinogen IX | cytosol | 1.3.3.3 | WP_082464068.1 | -
Protoporphyrinogen oxidase (aerobic) | 1.5 O2 + Protoporphyrinogen IX -> 3 H2O + Protoporphyrin | cytosol | 1.3.3.4 | WP_044346173.1 | -
Oxygen Independent coproporphyrinogen-III oxidase | 2 S-Adenosyl-L-methionine + Coproporphyrinogen III -> 2 CO2 + 2 5'-Deoxyadenosine + 2 L-Methionine + Protoporphyrinogen IX | cytosol | 1.3.99.22 | WP_082464068.1 | -
Glutamate-1-semialdehyde aminotransferase | L-Glutamate 1-semialdehyde <-> 5-Amino-4-oxopentanoate | cytosol | 5.4.3.8 | WP_044346111.1 | -
Porphobilinogen synthase | 2 5-Amino-4-oxopentanoate -> H+ + 2 H2O + Porphobilinogen | cytosol | 4.2.1.24 | WP_044346208.1 | -
Hydroxymethylbilane synthase | H2O + 4 Porphobilinogen -> Hydroxymethylbilane + 4 Ammonium | cytosol | 4.3.1.8 | - | -
Uroporphyrinogen-III synthase | Hydroxymethylbilane -> H2O + Uroporphyrinogen III | cytosol | 4.2.1.75 | WP_082464563.1 | -
Uroporphyrinogen methyltransferase | 2 S-Adenosyl-L-methionine + Uroporphyrinogen III -> 2 S-Adenosyl-L-homocysteine + Dihydrosirohydrochlorin + H+ | cytosol | 2.1.1.107 | WP_044350426.1 or WP_082464563.1 | -
Sirohydrochlorin dehydrogenase (NAD) | Dihydrosirohydrochlorin + NAD+ -> H+ + NADH + Sirohydrochlorin | cytosol | 1.3.1.76 | WP_044346122.1 | -
Uroporphyrinogen decarboxylase (uroporphyrinogen III) | 4 H+ + Uroporphyrinogen III -> 4 CO2 + Coproporphyrinogen III | cytosol | 4.1.1.37 | - | -
Glutamyl-tRNA reductase | L-Glutamyl-tRNA(Glu) + H+ + NADPH -> L-Glutamate 1-semialdehyde + NADP+ + TRNA (Glu) | cytosol | 1.2.1.70 | WP_044346124.1 | -
Glutamyl-tRNA synthetase | ATP + L-Glutamate + TRNA (Glu) -> AMP + L-Glutamyl-tRNA(Glu) + Diphosphate | cytosol | 6.1.1.24 | WP_044346973.1 | -